Organism: Rattus norvegicus (translated from human by orthology)
Evidence: text mining, prediction, high-throughput screens or automatic expansion of pathway diagrams; not curated as such by hand

Text-mined or predicted regulation:
Cdk5r1 (Cyclin-dependent kinase 5 activator 1) acts on [this gene product] [Sparser; PMID 23153957]
Esr1 induces transcription of [this gene product] [ExTRI, HTRIdb, PAZAR, DoRothEA confidence D; PMID 17922863, 18414489]
A6JQK7 induces transcription of [this gene product] [ExTRI; PMID 10942599]
Evx2 induces transcription of [this gene product] [ExTRI; PMID 10942599]
Hbp1 induces transcription of [this gene product] [ExTRI, ReMap, DoRothEA confidence D; PMID 22108005]
Kdm5a induces transcription of [this gene product] [ExTRI; PMID 10942599]
Tp53 (Cellular tumor antigen p53) induces transcription of [this gene product] [ExTRI; PMID 12799451]
Transcription factors without a cited paper, each regulates transcription of [this gene product]: A0A8I5ZMQ8, Fos, Foxa1, Runx1, Spi1, Tal1, Tfap2c [PAZAR, DoRothEA confidence D]; A0A8I5ZY95, Pou3f1 [RegNetwork, TRED, DoRothEA confidence D]; A0A8I6AE94, Atf2, Mef2a, Smad5 [ARACNe-GTEx, ReMap, DoRothEA confidence C]; A6KIC0, Arid3a, Bcl11a, Bhlhe40, Cebpd, Creb1, Crem, Foxk2, Gtf2b, Klf1, Klf5, Kmt2a, Nfe2, Nfyb, Nrf1, Sox9, Sp4, Tbp, Terf1, Tgif2, Yy1, Zhx2 [ReMap, DoRothEA confidence D]; Creb3l1 [JASPAR, ReMap, DoRothEA confidence C]; Egr1, Ets1, Gata3 [JASPAR, PAZAR, DoRothEA confidence C]; Hsf1 [HOCOMOCO, ReMap, DoRothEA confidence C]; Mxi1, Myc [HOCOMOCO, JASPAR, ReMap, DoRothEA confidence C]; Taf1 [ENCODE-proximal]

Target: LOC108349532
Identifier: A0A8I6GJ73